Fatty acid beta-oxidation in Mesorhizobium tamadayense

Class: Lipid metabolism. Proteins placed by automatic annotation (unreviewed entries).

Member: 3-hydroxyacyl-CoA dehydrogenase (EC 1.1.1.35). Genes: EH240_36700 (A0A3P3EKG2), EH240_03750 (A0A3P3G6A6)
  a (3S)-3-hydroxyacyl-CoA + NAD(+) = a 3-oxoacyl-CoA + NADH + H(+) [RHEA:22432]
